G1/S transition

Organism: Solanum lycopersicum
Source: Plant Reactome R-SLY-9640887

Inferred computationally, by protein orthology, from the curated rice pathway; names of forms and residue numbers follow that pathway's proteins.

Parent pathway: Mitosis
Sub-pathways:
- Assembly of pre-replication complex (followed by: Activation of pre-replication complex)
- Activation of pre-replication complex

Steps in order:

Step 1: Activation of E2F:DP complex
Inputs: DP:E2F:RBR
Outputs: DP:E2F + phospho-Solyc09g091280.3 (RBR1)
Takes place in: nucleoplasm
Catalyst: Phospho-CDKA:CycD, cyclin-dependent protein serine/threonine kinase activity (EC 2.7.11.22)
Where:
  DP:E2F:RBR = complex of DP, Homologues of E2F1, RBR1
  DP = any of LOC101254825, DP1
  Homologues of E2F1 = any of Solyc06g074010.3, LOC101259362, LOC101244053
  DP:E2F = complex of DP, Homologues of E2F1
  phospho-Solyc09g091280.3 (RBR1): with phosphorylated residue
  Phospho-CDKA:CycD = complex of CycD, Homologues of Phospho-CDKA-1
  CycD = any of LOC101263411, Homologues of CycD3-2, Homologues of CycD4-1
  Homologues of CycD3-2 = any of cycd3c3, LOC101260027, cycD3, LOC101264792, Solyc02g064910.2, cycd3c2
  Homologues of CycD4-1 = any of LOC101261480, LOC101248769, LOC101250674, LOC101258371
  Homologues of Phospho-CDKA-1 = any of phospho-Solyc12g095860.2 (cdc2A-2), phospho-Solyc08g066330.2, phospho-Solyc11g070140.2 (LOC101248452)
  phospho-Solyc12g095860.2 (cdc2A-2): with phosphorylated residue
  phospho-Solyc08g066330.2: with phosphorylated residue
  phospho-Solyc11g070140.2 (LOC101248452): with phosphorylated residue

Members (sub-pathways included) (41): DNApolalpha, DP1, LOC101243636, LOC101244053, LOC101244828, LOC101247031, LOC101248452, LOC101248769, LOC101249010, LOC101250674, LOC101250867, LOC101252714, LOC101254462, LOC101254825, LOC101255149, LOC101255870, LOC101258371, LOC101258564, LOC101259026, LOC101259362, LOC101260027, LOC101260396, LOC101261480, LOC101263411, LOC101264324, LOC101264792, LOC101264867, LOC101266715, LOC101268250, RBR1, RPA32a, RPA32b, Solyc01g094760.3, Solyc02g064910.2, Solyc05g014540.3, Solyc06g074010.3, Solyc08g066330.2, cdc2A-2, cycD3, cycd3c2, cycd3c3